Glyoxylate and dicarboxylate metabolism in Hydrogenovibrio crunogenus XCL 2
Subsystem of EMBL GEMs Hydrogenovibrio crunogenus XCL 2, a genome-scale metabolic model of Hydrogenovibrio crunogenus XCL 2. It holds 3 reactions and 2 genes.
The model file names no subsystems; reactions are grouped by the subsystem or pathway that their identifiers have in BiGG, VMH, KEGG or MetaCyc, so a group may be only a fragment of its pathway.

1. Glyoxylate oxidase
   Glyoxylate + H2O + NAD+ → 2 H+ + NADH + Oxalate  (cytosol)
   Genes: WP_011370286.1

2. Glyoxylate dehydrogenase, EC 1.2.3.5
   Glyoxylate + H2O + O2 → H+ + Hydrogen peroxide + Oxalate  (cytosol)
   Genes: WP_011371139.1

3. Serine-glyoxilate aminotransferase, EC 2.6.1.45
   Glyoxylate + L-Serine ⇌ Glycine + Hydroxypyruvate  (cytosol)

Genes: WP_011370286.1, WP_011371139.1